Regulon: Carubv10003768m.g targets
Species: Capsella rubella
Database: PlantRegMap
Method: promoter motif matches that lie in conserved elements or pass the FunTFBS conservation filter

Targets with a functional binding site (FunTFBS) (13):
Carubv10028570m.g, Carubv10012519m.g, Carubv10016465m.g, Carubv10011308m.g, Carubv10011974m.g, Carubv10027922m.g, Carubv10008378m.g, Carubv10003124m.g, Carubv10005596m.g, Carubv10004844m.g, Carubv10011064m.g, Carubv10024047m.g, Carubv10027598m.g

Targets with a motif in a conserved element (164):
Carubv10000083m.g Carubv10000215m.g Carubv10000230m.g Carubv10000351m.g Carubv10001087m.g Carubv10001173m.g Carubv10001247m.g Carubv10001273m.g Carubv10001408m.g Carubv10001610m.g Carubv10002070m.g Carubv10002091m.g Carubv10002528m.g Carubv10002722m.g Carubv10002770m.g Carubv10002850m.g Carubv10003168m.g Carubv10003822m.g Carubv10004200m.g Carubv10004541m.g Carubv10004648m.g Carubv10004668m.g Carubv10004922m.g Carubv10004979m.g Carubv10005124m.g
Carubv10005179m.g Carubv10005370m.g Carubv10005436m.g Carubv10005440m.g Carubv10005552m.g Carubv10005763m.g Carubv10005779m.g Carubv10006096m.g Carubv10006193m.g Carubv10006500m.g Carubv10006566m.g Carubv10006668m.g Carubv10006702m.g Carubv10006845m.g Carubv10006904m.g Carubv10007078m.g Carubv10007152m.g Carubv10007221m.g Carubv10007276m.g Carubv10007414m.g Carubv10007430m.g Carubv10007574m.g Carubv10007691m.g Carubv10007708m.g Carubv10007783m.g
Carubv10007825m.g Carubv10008082m.g Carubv10008224m.g Carubv10008260m.g Carubv10008301m.g Carubv10008332m.g Carubv10008501m.g Carubv10008702m.g Carubv10009045m.g Carubv10009061m.g Carubv10009124m.g Carubv10009220m.g Carubv10009321m.g Carubv10009327m.g Carubv10009521m.g Carubv10009608m.g Carubv10010125m.g Carubv10010126m.g Carubv10010146m.g Carubv10010477m.g Carubv10010817m.g Carubv10010971m.g Carubv10011099m.g Carubv10011314m.g Carubv10011351m.g
Carubv10011548m.g Carubv10011590m.g Carubv10011985m.g Carubv10011994m.g Carubv10012085m.g Carubv10012355m.g Carubv10012486m.g Carubv10012530m.g Carubv10012754m.g Carubv10012755m.g Carubv10012758m.g Carubv10012971m.g Carubv10012998m.g Carubv10013082m.g Carubv10013283m.g Carubv10013379m.g Carubv10013449m.g Carubv10013780m.g Carubv10014121m.g Carubv10014169m.g Carubv10014182m.g Carubv10014499m.g Carubv10014516m.g Carubv10014521m.g Carubv10014592m.g
Carubv10015302m.g Carubv10015466m.g Carubv10015547m.g Carubv10015571m.g Carubv10015621m.g Carubv10015670m.g Carubv10015988m.g Carubv10016172m.g Carubv10016272m.g Carubv10016520m.g Carubv10016564m.g Carubv10016593m.g Carubv10016665m.g Carubv10016744m.g Carubv10017339m.g Carubv10017372m.g Carubv10017514m.g Carubv10017554m.g Carubv10017732m.g Carubv10017874m.g Carubv10017906m.g Carubv10017931m.g Carubv10017980m.g Carubv10018040m.g Carubv10018310m.g
Carubv10018315m.g Carubv10018733m.g Carubv10018751m.g Carubv10018870m.g Carubv10018902m.g Carubv10018991m.g Carubv10018998m.g Carubv10019167m.g Carubv10019213m.g Carubv10019260m.g Carubv10019266m.g Carubv10020389m.g Carubv10021862m.g Carubv10021981m.g Carubv10022225m.g Carubv10022353m.g Carubv10022393m.g Carubv10022806m.g Carubv10022963m.g Carubv10023333m.g Carubv10023639m.g Carubv10024488m.g Carubv10024538m.g Carubv10025914m.g Carubv10025941m.g
Carubv10026072m.g Carubv10026140m.g Carubv10026268m.g Carubv10026333m.g Carubv10026515m.g Carubv10026627m.g Carubv10026717m.g Carubv10026727m.g Carubv10027254m.g Carubv10027450m.g Carubv10027509m.g Carubv10027512m.g Carubv10028072m.g Carubv10028073m.g
